Valine, leucine and isoleucine degradation - Flavonifractor plautii
KEGG pathway fpla00280
Organism: Flavonifractor plautii (Prokaryotes > Bacteria > Clostridia > Flavonifractor)
Projected from a reference pathway through KEGG orthologs, so not all of it need apply to this organism.
Class: Metabolism > Amino acid metabolism

Propanoyl-CoA metabolism, propanoyl-CoA => succinyl-CoA (module M00741, partly present):
Step 1: Propanoyl-CoA => (S)-Methylmalonyl-CoA. Reaction R01859. No gene is listed for this step.
Step 2: (S)-Methylmalonyl-CoA <=> (R)-Methylmalonyl-CoA. (R)-Methylmalonyl-CoA <=> (S)-Methylmalonyl-CoA (R02765, EC 5.1.99.1). Catalysed by methylmalonyl-CoA/ethylmalonyl-CoA epimerase: A4U99_07510.
Step 3: (R)-Methylmalonyl-CoA <=> Succinyl-CoA (R00833, EC 5.4.99.2). Catalysed by methylmalonyl-CoA mutase, N-terminal domain: A4U99_07525; methylmalonyl-CoA mutase, C-terminal domain: A4U99_07520.

Further reactions:
  L-Leucine <=> 4-Methyl-2-oxopentanoate. L-Leucine + 2-Oxoglutarate <=> 4-Methyl-2-oxopentanoate + L-Glutamate (R01090, EC 2.6.1.42). Catalysed by branched-chain amino acid aminotransferase: A4U99_00860.
  Enzyme N6-(dihydrolipoyl)lysine => Enzyme N6-(lipoyl)lysine. Enzyme N6-(dihydrolipoyl)lysine + NAD+ <=> Enzyme N6-(lipoyl)lysine + NADH + H+ (R07618, EC 1.8.1.4). Catalysed by dihydrolipoyl dehydrogenase: A4U99_15015, A4U99_13640, A4U99_06850.
  (S)-3-Hydroxy-3-methylglutaryl-CoA => Acetoacetate. (S)-3-Hydroxy-3-methylglutaryl-CoA <=> Acetyl-CoA + Acetoacetate (R01360, EC 4.1.3.4). Catalysed by hydroxymethylglutaryl-CoA lyase: A4U99_06905, A4U99_15810.
  (S)-2-Methylbutanoyl-CoA => 2-Methylbut-2-enoyl-CoA. (S)-2-Methylbutanoyl-CoA + Acceptor <=> 2-Methylbut-2-enoyl-CoA + Reduced acceptor (R03172, EC 1.3.8.1). Catalysed by butyryl-CoA dehydrogenase: A4U99_15045.
  2-Methylacetoacetyl-CoA => Propanoyl-CoA + Acetyl-CoA. Propanoyl-CoA + Acetyl-CoA <=> CoA + 2-Methylacetoacetyl-CoA (R00927, EC 2.3.1.16). Catalysed by acetyl-CoA acyltransferase: A4U99_02435, A4U99_00555, A4U99_13610.
  Acetyl-CoA <=> Acetoacetyl-CoA. 2 Acetyl-CoA <=> CoA + Acetoacetyl-CoA (R00238, EC 2.3.1.16, 2.3.1.9). Catalysed by acetyl-CoA C-acetyltransferase: A4U99_13610, A4U99_00290, A4U99_00665, A4U99_15895; acetyl-CoA acyltransferase: A4U99_02435, A4U99_00555, A4U99_13610.
  2-Methylpropanoyl-CoA => 2-Methylprop-2-enoyl-CoA. 2-Methylpropanoyl-CoA + Acceptor <=> 2-Methylprop-2-enoyl-CoA + Reduced acceptor (R02661, EC 1.3.8.1). Catalysed by butyryl-CoA dehydrogenase: A4U99_15045.
  (S)-Methylmalonate semialdehyde => Methylmalonate. (S)-Methylmalonate semialdehyde + NAD+ + H2O <=> Methylmalonate + NADH + H+ (R03869, EC 1.2.1.3). Catalysed by aldehyde dehydrogenase (NAD+): A4U99_05100.
  L-Valine <=> 3-Methyl-2-oxobutanoic acid. L-Valine + 2-Oxoglutarate <=> 3-Methyl-2-oxobutanoic acid + L-Glutamate (R01214, EC 2.6.1.42). Catalysed by branched-chain amino acid aminotransferase: A4U99_00860.
  L-Isoleucine <=> (S)-3-Methyl-2-oxopentanoic acid. L-Isoleucine + 2-Oxoglutarate <=> (S)-3-Methyl-2-oxopentanoic acid + L-Glutamate (R02199, EC 2.6.1.42). Catalysed by branched-chain amino acid aminotransferase: A4U99_00860.
